Ribosome biogenesis in eukaryotes - Vibrio ziniensis
KEGG pathway vzi03008
Organism: Vibrio ziniensis (Prokaryotes > Bacteria > other Gammaproteobacteria > Vibrio)
Derived from the reference map by orthology, which does not show that the pathway is active here.
Only part of this genome's gene assignments is listed here.
Class: Genetic Information Processing > Translation

Genes
* rnc (G5S32_02200): ribonuclease III [K03685; EC 3.1.26.3]
* orn (G5S32_13410): oligoribonuclease [K13288; EC 3.1.-.-]
